Tyrosine metabolism - Skermanella cutis
KEGG pathway skt00350
Organism: Skermanella cutis (Prokaryotes > Bacteria > Alphaproteobacteria > Skermanella)
Genes are placed on KEGG's reference pathway by orthology. The organism may not use every step.
Class: Metabolism > Amino acid metabolism

Tyrosine degradation, tyrosine => homogentisate (module M00044, partly present)
1. L-Tyrosine <=> 3-(4-Hydroxyphenyl)pyruvate. L-Tyrosine + 2-Oxoglutarate <=> 3-(4-Hydroxyphenyl)pyruvate + L-Glutamate (R00734, EC 2.6.1.1, 2.6.1.9). Catalysed by aspartate aminotransferase: IGS68_06720; histidinol-phosphate aminotransferase: IGS68_10475, hisC (IGS68_12355).
2. 3-(4-Hydroxyphenyl)pyruvate => Homogentisate. 3-(4-Hydroxyphenyl)pyruvate + Oxygen <=> Homogentisate + CO2 (R02521, EC 1.13.11.27). Catalysed by 4-hydroxyphenylpyruvate dioxygenase: hppD (IGS68_17900).
3. Homogentisate => 4-Maleylacetoacetate. Homogentisate + Oxygen <=> 4-Maleylacetoacetate (R02519, EC 1.13.11.5). Catalysed by homogentisate 1,2-dioxygenase: IGS68_08805.
4. 4-Maleylacetoacetate <=> 4-Fumarylacetoacetate (R03181, EC 5.2.1.2). Catalysed by maleylacetoacetate isomerase: maiA (IGS68_19350).
5. 4-Fumarylacetoacetate => Acetoacetate + Fumarate. Acetoacetate + Fumarate <=> 4-Fumarylacetoacetate + H2O (R01364, EC 3.7.1.2). Catalysed by fumarylacetoacetase: fahA (IGS68_08810).

Further reactions
- 2-Hydroxy-5-carboxymethylmuconate semialdehyde <=> 5-Carboxymethyl-2-hydroxymuconate. 2-Hydroxy-5-carboxymethylmuconate semialdehyde + NAD+ + H2O <=> 5-Carboxymethyl-2-hydroxymuconate + NADH + H+ (R04418, EC 1.1.1.312). Catalysed by 2-hydroxy-4-carboxymuconate semialdehyde hemiacetal dehydrogenase: IGS68_10715.
- Tyramine => 4-Hydroxyphenylacetaldehyde. Tyramine + H2O + Oxygen <=> 4-Hydroxyphenylacetaldehyde + Ammonia + Hydrogen peroxide (R02382, EC 1.4.3.4). Catalysed by monoamine oxidase: IGS68_20570.
- 3-Fumarylpyruvate => Pyruvate + Fumarate. 3-Fumarylpyruvate + H2O <=> Fumarate + Pyruvate (R01085, EC 3.7.1.20). Catalysed by fumarylpyruvate hydrolase: IGS68_13115.
- 2-Hydroxy-5-carboxymethylmuconate semialdehyde <=> 5-Carboxymethyl-2-hydroxymuconate. 2-Hydroxy-5-carboxymethylmuconate semialdehyde + NADP+ + H2O <=> 5-Carboxymethyl-2-hydroxymuconate + NADPH + H+ (R04419, EC 1.1.1.312). Catalysed by 2-hydroxy-4-carboxymuconate semialdehyde hemiacetal dehydrogenase: IGS68_10715.
- 2,4-Dihydroxyhept-2-enedioate => Succinate semialdehyde. Succinate semialdehyde + Pyruvate <=> 2,4-Dihydroxyhept-2-enedioate (R01647, EC 4.1.2.52). Catalysed by 4-hydroxy-2-oxoheptanedioate aldolase: IGS68_16775, IGS68_31210.
- Succinate semialdehyde => Succinate. Succinate semialdehyde + NAD+ + H2O <=> Succinate + NADH + H+ (R00713, EC 1.2.1.16). Catalysed by succinate-semialdehyde dehydrogenase / glutarate-semialdehyde dehydrogenase: gabD (IGS68_21075).
- Succinate semialdehyde => Succinate. Succinate semialdehyde + NADP+ + H2O <=> Succinate + NADPH + H+ (R00714, EC 1.2.1.16, 1.2.1.79). Catalysed by succinate-semialdehyde dehydrogenase / glutarate-semialdehyde dehydrogenase: gabD.
- Dopamine => 3,4-Dihydroxyphenylacetaldehyde. Dopamine + H2O + Oxygen <=> 3,4-Dihydroxyphenylacetaldehyde + Ammonia + Hydrogen peroxide (R04300, EC 1.4.3.4). Catalysed by monoamine oxidase: IGS68_20570.
- 3-Methoxytyramine => 3-Methoxy-4-hydroxyphenylacetaldehyde. 3-Methoxytyramine + H2O + Oxygen <=> 3-Methoxy-4-hydroxyphenylacetaldehyde + Hydrogen peroxide + Ammonia (R04890, EC 1.4.3.4). Catalysed by monoamine oxidase: IGS68_20570.
- L-Noradrenaline => 3,4-Dihydroxymandelaldehyde. L-Noradrenaline + H2O + Oxygen <=> 3,4-Dihydroxymandelaldehyde + Ammonia + Hydrogen peroxide (R02532, EC 1.4.3.4). Catalysed by monoamine oxidase: IGS68_20570.
- L-Normetanephrine => 3-Methoxy-4-hydroxyphenylglycolaldehyde. L-Normetanephrine + H2O + Oxygen <=> 3-Methoxy-4-hydroxyphenylglycolaldehyde + Ammonia + Hydrogen peroxide (R04893, EC 1.4.3.4). Catalysed by monoamine oxidase: IGS68_20570.
- L-Adrenaline => 3,4-Dihydroxymandelaldehyde. L-Adrenaline + H2O + Oxygen <=> 3,4-Dihydroxymandelaldehyde + Methylamine + Hydrogen peroxide (R02919, EC 1.4.3.4). Catalysed by monoamine oxidase: IGS68_20570.
- L-Metanephrine => 3-Methoxy-4-hydroxyphenylglycolaldehyde. L-Metanephrine + H2O + Oxygen <=> 3-Methoxy-4-hydroxyphenylglycolaldehyde + Hydrogen peroxide + Methylamine (R04894, EC 1.4.3.4). Catalysed by monoamine oxidase: IGS68_20570.
- (R)-3-(4-Hydroxyphenyl)lactate <=> 3-(4-Hydroxyphenyl)pyruvate. (R)-3-(4-Hydroxyphenyl)lactate + NAD+ <=> 3-(4-Hydroxyphenyl)pyruvate + NADH + H+ (R03337, EC 1.1.1.237). Catalysed by hydroxycarboxylate dehydrogenase B: IGS68_02365.
- (R)-3-(4-Hydroxyphenyl)lactate <=> 3-(4-Hydroxyphenyl)pyruvate. (R)-3-(4-Hydroxyphenyl)lactate + NADP+ <=> 3-(4-Hydroxyphenyl)pyruvate + NADPH + H+ (R03339, EC 1.1.1.237). Catalysed by hydroxycarboxylate dehydrogenase B: IGS68_02365.
- 3,4-Dihydroxyphenylethyleneglycol <=> 3,4-Dihydroxymandelaldehyde. 3,4-Dihydroxyphenylethyleneglycol + NAD+ <=> 3,4-Dihydroxymandelaldehyde + NADH + H+ (R04880, EC 1.1.1.1). Catalysed by S-(hydroxymethyl)glutathione dehydrogenase / alcohol dehydrogenase: IGS68_06225, IGS68_27980; alcohol dehydrogenase, propanol-preferring: IGS68_25575.
